Carbohydrate-active enzymes of one genome, by CAZy family (locus or protein name [GenBank protein]).
Glycoside Hydrolases (GH) in 50 proteins; GlycosylTransferases (GT) in 47 proteins; Carbohydrate Esterases (CE) in 3 proteins; Carbohydrate-Binding Modules (CBM) in 12 proteins

GH1
  EOS97_04550 [AZZ01517.1]
  EOS97_09365 [AZZ02394.1]
GH3
  EOS97_00470 (BglX) [AZZ00780.1]
  EOS97_23420 [AZZ04921.1]
GH4
  EOS97_12045 (MelA) [AZZ02860.1]
  EOS97_22830 [AZZ04817.1]
GH8
  EOS97_08465 [AZZ02228.1]
GH13
  EOS97_19350 [AZZ04175.1]
  EOS97_12805 (TreC) [AZZ02994.1]
  EOS97_21555 (TreY) [AZZ04584.1]
  EOS97_08735 [AZZ02277.1]
GH18+CBM5
  EOS97_13615 [AZZ03139.1]
GH19+CBM73
  EOS97_14795 [AZZ03359.1]
GH23
  EOS97_20175 (EmtA) [AZZ04329.1]
  EOS97_03580 [AZZ01336.1]
  EOS97_11620 [AZZ02783.1]
  EOS97_25885 [AZZ05560.1]
  EOS97_04885 (MltC) [AZZ01580.1]
  EOS97_02585 (MltF) [AZZ01163.1]
  EOS97_13430 [AZZ03103.1]
GH23+CBM50+CBM50
  EOS97_14930 [AZZ03380.1]
GH24
  EOS97_18625 [AZZ04041.1]
  EOS97_26305 [AZZ05636.1]
  EOS97_08400 (fragment) [AZZ02215.1]
  EOS97_06195 [AZZ01803.1]
GH31
  EOS97_09150 (YicI) [AZZ02357.1]
  EOS97_13735 [AZZ03162.1]
  EOS97_10625 [AZZ02609.1]
GH32
  EOS97_04930 [AZZ01588.1]
GH33
  EOS97_23170 [AZZ04876.1]
GH36
  EOS97_04920 [AZZ01586.1]
GH37
  EOS97_20190 [AZZ05268.1]
  EOS97_08390 (TreF) [AZZ02213.1]
GH43
  EOS97_14295 [AZZ03264.1]
GH73
  EOS97_23565 (FlgJ) [AZZ04949.1]
  EOS97_08730 [AZZ02276.1]
GH77
  EOS97_07925 [AZZ02125.1]
GH102
  EOS97_04215 [AZZ01458.1]
GH103
  EOS97_03345 [AZZ01290.1]
GH105
  EOS97_19605 [AZZ04220.1]
GH108
  EOS97_13605 [AZZ03137.1]
GH186
  EOS97_23735 [AZZ04981.1]
  EOS97_21225 [AZZ04520.1]
GHnc
  EOS97_09505 [AZZ02421.1]
  EOS97_23470 (YceG) [AZZ04931.1]
GT1
  EOS97_03020 [AZZ01235.1]
GT2
  EOS97_11550 [AZZ02769.1]
  EOS97_24465 [AZZ05101.1]
  EOS97_23730 (MdoH) [AZZ04980.1]
  EOS97_16450 [AZZ03654.1]
  EOS97_17310 [AZZ03808.1]
  EOS97_17290 [AZZ03804.1]
  EOS97_01080 [AZZ00894.1]
  EOS97_00105 (WcaA) [AZZ00715.1]
  EOS97_08475 [AZZ02230.1]
  EOS97_01610 (fragment) [AZZ00992.1]
  EOS97_00085 (WcaE) [AZZ00711.1]
  EOS97_08945 [AZZ02318.1]
GT4
  EOS97_08980 [AZZ02325.1]
  EOS97_00095 (WcaC) [AZZ00713.1]
  EOS97_09020 [AZZ02332.1]
  EOS97_24470 [AZZ05102.1]
  EOS97_17295 [AZZ03805.1]
  EOS97_09005 [AZZ02330.1]
  EOS97_00060 (WcaI) [AZZ00706.1]
  EOS97_19845 (fragment) [AZZ05265.1]
  EOS97_00030 (WcaL) [AZZ00700.1]
GT5
  EOS97_08025 (GlgA) [AZZ02144.1]
GT8
  EOS97_08995 [AZZ02328.1]
  EOS97_09000 [AZZ02329.1]
GT9
  EOS97_08970 (RfaC) [AZZ02323.1]
  EOS97_08965 (RfaF) [AZZ02322.1]
  EOS97_09025 (RfaQ) [AZZ02333.1]
GT19
  EOS97_14775 [AZZ03355.1]
GT20
  EOS97_19520 [AZZ04204.1]
GT26
  EOS97_10160 [AZZ02533.1]
GT28
  EOS97_14180 (MurG) [AZZ03242.1]
GT30
  EOS97_09030 [AZZ02334.1]
GT35
  EOS97_08020 [AZZ02143.1]
  EOS97_07930 [AZZ02126.1]
GT51
  EOS97_06975 [AZZ01947.1]
  EOS97_14575 [AZZ03318.1]
  EOS97_07825 [AZZ02105.1]
  EOS97_02400 [AZZ01127.1]
GT56
  EOS97_10150 [AZZ02531.1]
GT73
  EOS97_08985 (WaaZ) [AZZ02326.1]
GT83
  EOS97_01095 [AZZ00897.1]
GT119
  EOS97_14175 (FtsW) [AZZ03241.1]
  EOS97_16875 (RodA) [AZZ03731.1]
GT120
  EOS97_10155 [AZZ02532.1]
GT121
  EOS97_08975 (RfaL) [AZZ02324.1]
GTnc
  EOS97_17315 [AZZ03809.1]
CE8
  EOS97_17570 [AZZ03851.1]
CE9
  EOS97_17095 [AZZ03767.1]
CE11
  EOS97_14210 [AZZ03248.1]
CBM34+GH13
  EOS97_15655 [AZZ03503.1]
CBM48+GH13
  EOS97_21560 (GlgX) [AZZ04585.1]
  EOS97_21550 (TreZ) [AZZ04583.1]
  EOS97_08035 (GlgX) [AZZ02146.1]
  EOS97_08040 (GlgB) [AZZ02147.1]
CBM50
  EOS97_03130 (LysM) [AZZ01257.1]
  EOS97_19710 (MepM) [AZZ04240.1]
  EOS97_03835 (NlpD) [AZZ01384.1]
  EOS97_04480 [AZZ01503.1]

The entry described above is Salmonella sp. SSDFZ54.